Organism: Leptothermofonsia sichuanensis E412, genome GCF_019891175.1 (Cyanobacteriota); 18 of 23 orthologous groups of one pathway present.

- AroGA, 3-deoxy-D-arabino-heptulosonate 7-phosphate (DAHP) synthase (COG2876; EC 2.5.1.54): J5X98_RS16475 (WP_223046314.1, 353 aa), J5X98_RS26990 (WP_223048057.1, 285 aa)
- AroG1, 3-deoxy-D-arabino-heptulosonate 7-phosphate (DAHP) synthase (COG0722; EC 2.5.1.54): J5X98_RS03050 (WP_223050524.1, 356 aa)
- AroB, 3-dehydroquinate synthetase (COG0337; EC 4.2.3.4): J5X98_RS15465 (WP_223046154.1, 367 aa)
- AroQ, 3-dehydroquinate dehydratase (COG0757; EC 4.2.1.10): J5X98_RS23720 (WP_223047502.1, 147 aa)
- AroE, Shikimate 5-dehydrogenase (COG0169; EC 1.1.1.25): J5X98_RS18000 (WP_223046569.1, 287 aa)
- AroK, Shikimate kinase (COG0703; EC 2.7.1.71): J5X98_RS02470 (WP_225938301.1, 186 aa)
- AroA, 5-enolpyruvylshikimate-3-phosphate synthase (COG0128; EC 2.5.1.19): J5X98_RS07265 (WP_225938368.1, 467 aa)
- AroC, Chorismate synthase (COG0082; EC 4.2.3.5): J5X98_RS25240 (WP_223047754.1, 362 aa)
- AroH, Chorismate mutase AroH (COG4401; EC 5.4.99.5): J5X98_RS26935 (WP_223048049.1, 132 aa)
- PheA2, Prephenate dehydratase (COG0077; EC 4.2.1.51): J5X98_RS07415 (WP_223049422.1, 288 aa)
- TyrA, Prephenate dehydrogenase (COG0287; EC 1.3.1.12): J5X98_RS09305 (WP_223049737.1, 295 aa), J5X98_RS20590 (WP_223046977.1, 373 aa)
- TrpE, Anthranilate/para-aminobenzoate synthases component I (COG0147): J5X98_RS02445 (WP_223048601.1, 520 aa)
- PabA, Anthranilate/para-aminobenzoate synthase component II (glutamine amidotransferase) (COG0512): J5X98_RS21800 (WP_223047179.1, 202 aa)
- TrpD, Anthranilate phosphoribosyltransferase glycosyltransferase domain (COG0547; EC 2.4.2.18): J5X98_RS06515 (WP_225938357.1, 369 aa), J5X98_RS13910 (WP_223045894.1, 352 aa)
- TrpF, Phosphoribosylanthranilate isomerase (COG0135; EC 5.3.1.24): J5X98_RS24420 (WP_223050930.1, 222 aa)
- TrpC, Indole-3-glycerol phosphate synthase (COG0134; EC 4.1.1.48): J5X98_RS18380 (WP_223046632.1, 299 aa)
- TrpA, Tryptophan synthase alpha chain (COG0159; EC 4.2.1.20): J5X98_RS12095 (WP_223050202.1, 266 aa)
- TrpB, Tryptophan synthase beta chain (COG0133; EC 4.2.1.20): J5X98_RS17015 (WP_223046405.1, 417 aa)
Not found in this genome: AroG2 (COG3200), AroD (COG0710), AroK2 (COG1685), PheA (COG1605), TrpB2 (COG1350)

Pathway or system: Aromatic amino acid biosynthesis.
